Organism: Mus musculus (translated from human by orthology)
Evidence: text mining, prediction, high-throughput screens or automatic expansion of pathway diagrams; not curated as such by hand

Text-mined or predicted regulation:
Znf263 (Zinc finger protein 263) regulates transcription of [this gene product] [PAZAR, DoRothEA confidence D; PMID 19887448]
Transcription factors without a cited paper, each regulates transcription of [this gene product]: Egr1 [PAZAR, DoRothEA confidence D]

Target: Iglc2
Identifier: P01844
Protein name: Ig lambda-2 chain C region